Organism: Selaginella moellendorffii
Source: MapMan bin assignment (PLAZA 5.0)

Class I (2):
SMO143G0171, SMO246G0023

Class II (5):
SMO298G0017, SMO367G0180, SMO147G0371, SMO169G0167, SMO164G0005

Class III (2):
SMO340G0257, SMO364G0642

MapMan bin: Vesicle trafficking > post-Golgi trafficking > coat protein recruiting > ARF-GTPase activation
Identifier: 22.3.2.3
Parent bin: Vesicle trafficking > post-Golgi trafficking > coat protein recruiting
Child terms with annotated genes: Vesicle trafficking > post-Golgi trafficking > coat protein recruiting > ARF-GTPase activation > class I ARF-GAP protein (2); Vesicle trafficking > post-Golgi trafficking > coat protein recruiting > ARF-GTPase activation > class II ARF-GAP protein (5); Vesicle trafficking > post-Golgi trafficking > coat protein recruiting > ARF-GTPase activation > class III ARF-GAP protein (2)
